Organism: Solanum lycopersicum
Source: MapMan bin assignment (PLAZA 5.0)

Genes assigned to this bin (1):
- LOC101266762 (UV radiation resistance-associated gene protein-like)

MapMan bin: Protein homeostasis > autophagy > nucleation complexes > complex-II component VPS38/UVRAG
Identifier: 19.3.2.6
Parent bin: Protein homeostasis > autophagy > nucleation complexes
